L-proline biosynthesis in Chryseobacterium wanjuense

Class: Amino-acid biosynthesis. Proteins placed by automatic annotation (unreviewed entries).

Sub-pathway: L-proline from L-glutamate 5-semialdehyde
Step 1 of 1: pyrroline-5-carboxylate reductase (EC 1.5.1.2). Genes: proC (SAMN05421841_0176, A0A1I0MSD8)
  L-proline + NADP(+) = (S)-1-pyrroline-5-carboxylate + NADPH + 2 H(+) [RHEA:14109]
  L-proline + NAD(+) = (S)-1-pyrroline-5-carboxylate + NADH + 2 H(+) [RHEA:14105]

Not placed at a step:
Other members. Genes: SAMN05421841_3899 (A0A1I0S4E1)
